A KEGG organism pathway
Organism: Algoriphagus halophilus (Prokaryotes > Bacteria > Bacteroidota > Algoriphagus)
The steps and any description are KEGG's general ones. This genome's genes are matched to them by orthology.
Only part of this genome's gene assignments is listed here.

Reactions
CDP-diacylglycerol => Phosphatidylserine. CDP-diacylglycerol + L-Serine <=> CMP + Phosphatidylserine (R01800, EC 2.7.8.8). Catalysed by CDP-diacylglycerol---serine O-phosphatidyltransferase: pssA (V8V91_22655).
Phosphatidylglycerol => Cardiolipin. 2 Phosphatidylglycerol <=> Cardiolipin + Glycerol (R07390, EC 2.7.8.-). Catalysed by cardiolipin synthase A/B: cls (V8V91_01585).

This pathway is Glycerophospholipid metabolism - Algoriphagus halophilus.
KEGG pathway ahap00564
Class: Metabolism > Lipid metabolism
